# Redox homeostasis > tocopherol biosynthesis > phytyl-phosphate kinase (VTE6)

Organism: Eucalyptus grandis
Source: MapMan bin assignment (PLAZA 5.0)

Genes assigned to this bin (1):
- LOC104448606 (protein VTE6, chloroplastic)

Identifier: 10.6.8
Parent bin: Redox homeostasis > tocopherol biosynthesis
